One subsystem of Path2Models BMID000000140829, a genome-scale metabolic model of Borrelia garinii (strain PBi): 3 reactions and 1 gene.
The model assigns no subsystems; reactions are grouped by the KEGG pathway of their KEGG reaction, so a group may be only a fragment of its pathway. Arrows are two-way because the pipeline did not curate directions.

- L-glutamine zwitterion + beta-D-fructofuranose 6-phosphate(2-) <-> 2-ammonio-2-deoxy-D-glucopyranose 6-phosphate(1-) + L-glutamate in the intracellular. L-glutamine:D-fructose-6-phosphate isomerase (deaminating) (EC 2.6.1.16), encoded by nagB.
- H(+) + IMP(2-) + L-aspartate(1-) + GTP <-> 2 H(+) + GDP(2-) + N(6)-(1,2-dicarboxylatoethyl)-AMP(4-) + phosphate in the intracellular. IMP:L-aspartate ligase (GDP-forming) (EC 6.3.4.4), no gene assigned.
- AMP + fumarate(2-) <-> N(6)-(1,2-dicarboxylatoethyl)-AMP(4-) in the intracellular. N6-(1,2-dicarboxyethyl)AMP AMP-lyase (fumarate-forming) (EC 4.3.2.2), no gene assigned.

Subsystem: Alanine, aspartate and glutamate metabolism